A KEGG organism pathway
Organism: Paracoccus pantotrophus (Prokaryotes > Bacteria > Alphaproteobacteria > Paracoccus)
Genes are placed on KEGG's reference pathway by orthology. The organism may not use every step.

[Reaction sequence 1]
Step 1: UDP-glucose <=> UDP-alpha-D-galactose (R00291, EC 5.1.3.2). Catalysed by UDP-glucose 4-epimerase: ESD82_05140, ESD82_12160, galE (ESD82_18730).
Step 2: UDP-alpha-D-galactose <=> UDP-alpha-D-galactofuranose (R00505, EC 5.4.99.9). Catalysed by UDP-galactopyranose mutase: ESD82_08110, ESD82_09685.

[Further reactions]
* D-Galactose <=> alpha-D-Galactose (R10619, EC 5.1.3.3). Catalysed by aldose 1-epimerase: ESD82_10505.
* 2-Dehydro-3-deoxy-6-phospho-D-galactonate => D-Glyceraldehyde 3-phosphate. 2-Dehydro-3-deoxy-6-phospho-D-galactonate <=> Pyruvate + D-Glyceraldehyde 3-phosphate (R01064, EC 4.1.2.21). Catalysed by 2-dehydro-3-deoxyphosphogalactonate aldolase: ESD82_10515.
* Galactitol => D-Tagatose. Galactitol + NAD+ <=> D-Tagatose + NADH + H+ (R02928, EC 1.1.1.16). Catalysed by galactitol 2-dehydrogenase / sorbitol dehydrogenase: ESD82_07620.
* D-Tagatose 6-phosphate <=> D-Tagatose 1,6-bisphosphate. D-Tagatose 6-phosphate + ATP <=> D-Tagatose 1,6-bisphosphate + ADP (R03236, EC 2.7.1.11). Catalysed by 6-phosphofructokinase 2: ESD82_13725.
* D-Tagatose 6-phosphate <=> D-Tagatose 1,6-bisphosphate. CTP + D-Tagatose 6-phosphate <=> CDP + D-Tagatose 1,6-bisphosphate (R03237, EC 2.7.1.11). Catalysed by 6-phosphofructokinase 2: ESD82_13725.
* D-Tagatose 6-phosphate <=> D-Tagatose 1,6-bisphosphate. UTP + D-Tagatose 6-phosphate <=> UDP + D-Tagatose 1,6-bisphosphate (R03238, EC 2.7.1.11). Catalysed by 6-phosphofructokinase 2: ESD82_13725.
* D-Tagatose 6-phosphate <=> D-Tagatose 1,6-bisphosphate. ITP + D-Tagatose 6-phosphate <=> IDP + D-Tagatose 1,6-bisphosphate (R03239, EC 2.7.1.11). Catalysed by 6-phosphofructokinase 2: ESD82_13725.
* D-Galactose => D-Galactono-1,4-lactone. D-Galactose + NAD+ <=> D-Galactono-1,4-lactone + NADH + H+ (R01094, EC 1.1.1.48). Catalysed by D-galactose 1-dehydrogenase: ESD82_02805.
* D-Galactose => D-Galactono-1,4-lactone. D-Galactose + NADP+ <=> D-Galactono-1,4-lactone + NADPH + H+ (R01097, EC 1.1.1.48). Catalysed by D-galactose 1-dehydrogenase: ESD82_02805.
* alpha-D-Glucose <=> alpha-D-Glucose 6-phosphate. ATP + alpha-D-Glucose <=> ADP + alpha-D-Glucose 6-phosphate (R01786, EC 2.7.1.2). Catalysed by glucokinase: ESD82_10850.
* D-Glucose 1-phosphate <=> UDP-glucose. UTP + D-Glucose 1-phosphate <=> Diphosphate + UDP-glucose (R00289, EC 2.7.7.9). Catalysed by UTP--glucose-1-phosphate uridylyltransferase: ESD82_18735.
* D-Glucose 1-phosphate <=> alpha-D-Glucose 6-phosphate (R00959, EC 5.4.2.2). Catalysed by phosphoglucomutase: ESD82_02465.

The pathway described above: Galactose metabolism - Paracoccus pantotrophus
KEGG pathway ppan00052
Class: Metabolism > Carbohydrate metabolism

[Modules complete in this genome]
* UDP-Galf biosynthesis, UDP-Glc => UDP-Galf (M01004)
